1-deoxy-D-xylulose 5-phosphate biosynthesis in Zafaria cholistanensis

Class: Metabolic intermediate biosynthesis. Proteins placed by automatic annotation (unreviewed entries).

Sub-pathway: 1-deoxy-D-xylulose 5-phosphate from D-glyceraldehyde 3-phosphate and pyruvate
Step 1 of 1: 1-deoxy-D-xylulose-5-phosphate synthase (EC 2.2.1.7). Genes: dxs2 (NCCP1664_20130, A0A5A7NUK1)
  D-glyceraldehyde 3-phosphate + pyruvate + H(+) = 1-deoxy-D-xylulose 5-phosphate + CO2 [RHEA:12605]
